Organism: Elaeis guineensis. Proteins placed by automatic annotation (unreviewed entries).

Member: 3-oxoacyl-[acyl-carrier-protein] reductase (EC 1.1.1.100). Genes: KRACP (G8FGI6), LOC105038672 (A0A6I9QPB2), LOC105051367 (A0A6I9RP55)
  a (3R)-hydroxyacyl-[ACP] + NADP(+) = a 3-oxoacyl-[ACP] + NADPH + H(+) [RHEA:17397]
Member: very-long-chain 3-oxoacyl-CoA synthase (EC 2.3.1.199). Genes: LOC105036065 (A0A6I9QID6), LOC105040213 (A0A6I9QTC5), LOC105041077 (A0A6I9QVV5), LOC105042214 (A0A6I9QYX3), LOC105042699 (A0A6I9R0M7), LOC105047165 (A0A6I9RCA2), LOC105048508 (A0A6I9RH04), LOC105047853 (A0A6I9RM71), LOC105048315 (A0A6I9RNM0), LOC105053416 (A0A6I9S3Q3), LOC105056695 (A0A6I9S3X3), LOC105058603 (A0A6I9SHW1), LOC105042530 (A0A6J0PGJ6)
  a very-long-chain acyl-CoA + malonyl-CoA + H(+) = a very-long-chain 3-oxoacyl-CoA + CO2 + CoA [RHEA:32727]
Member: very-long-chain (3R)-3-hydroxyacyl-CoA dehydratase (EC 4.2.1.134). Genes: LOC105045727 (A0A6I9R856)
  a very-long-chain (3R)-3-hydroxyacyl-CoA = a very-long-chain (2E)-enoyl-CoA + H2O [RHEA:45812]
Other members. Genes: LOC105038689 (A0A6I9QPT2), LOC105044215 (A0A6I9R4J6), LOC105047716 (A0A6I9RLP4), LOC105047720 (A0A6I9RLP9), LOC105055737 (A0A6I9S1E7), LOC105058068 (A0A6I9S7X9)

Pathway: fatty acid biosynthesis (lipid metabolism) in Elaeis guineensis.
